Urate degradation in Grosmannia clavigera kw1407

Class: Purine metabolism. Proteins placed by automatic annotation (unreviewed entries).

Sub-pathway: (S)-allantoin from urate
Step 1 of 3: factor independent urate hydroxylase (EC 1.7.3.3). Genes: CMQ_2371 (F0XIW6)
  urate + O2 + H2O = 5-hydroxyisourate + H2O2 [RHEA:21368]
